Organism: Hoeflea phototrophica DFL-43. Proteins placed by automatic annotation (unreviewed entries).

Sub-pathway: protoheme from protoporphyrin-IX
Step 1 of 1: protoporphyrin ferrochelatase (EC 4.98.1.1); coproporphyrin ferrochelatase (EC 4.99.1.9). Genes: hemH (HPDFL43_15617, A9D1H7)
  heme b + 2 H(+) = protoporphyrin IX + Fe(2+) [RHEA:22584]
  Fe-coproporphyrin III + 2 H(+) = coproporphyrin III + Fe(2+) [RHEA:49572]

Pathway: protoheme biosynthesis (porphyrin-containing compound metabolism) in Hoeflea phototrophica DFL-43.
